Organism: Nocardioides zhouii. Proteins placed by automatic annotation (unreviewed entries).

Member: thymidylate synthase (EC 2.1.1.45). Genes: thyA (EUA94_15900, A0A4V1RNV5)
  dUMP + (6R)-5,10-methylene-5,6,7,8-tetrahydrofolate = 7,8-dihydrofolate + dTMP [RHEA:12104]

Pathway: dTTP biosynthesis (pyrimidine metabolism) in Nocardioides zhouii.
